Lipid metabolism > fatty acid biosynthesis > plastidial fatty acid synthase (ptFAS) system > termination of fatty acid chains > oleoyl-ACP thioesterase (FATA)
Oropetium thomaeum, MapMan bin assignment (PLAZA 5.0)

Identifier: 5.1.4.7.1
Parent bin: Lipid metabolism > fatty acid biosynthesis > plastidial fatty acid synthase (ptFAS) system > termination of fatty acid chains

Genes assigned to this bin (1):
- Ot_Chr2_g24252
